Triacylglycerol biosynthesis in Solanum lycopersicum

Class: Glycerolipid metabolism. Proteins placed by automatic annotation (unreviewed entries).

Member: diacylglycerol O-acyltransferase (EC 2.3.1.20). Genes: Solyc03g083380.3 (A0A3Q7FKP8)
  an acyl-CoA + a 1,2-diacyl-sn-glycerol = a triacyl-sn-glycerol + CoA [RHEA:10868]
Member: diacylglycerol O-acyltransferase (EC 2.3.1.20); long-chain-alcohol O-fatty-acyltransferase (EC 2.3.1.75). Genes: Solyc01g011430.3 (A0A3Q7EAJ6), Solyc01g095930.3 (A0A3Q7ELH5), LOC101248922 (A0A3Q7EMJ8), LOC101259986 (A0A3Q7ESI5), LOC101246264 (A0A3Q7HFC8), LOC101263851 (A0A3Q7ICX4), Solyc12g010590.2 (A0A3Q7J458)
  an acyl-CoA + a 1,2-diacyl-sn-glycerol = a triacyl-sn-glycerol + CoA [RHEA:10868]
  a long chain fatty alcohol + a fatty acyl-CoA = a long-chain alcohol wax ester + CoA [RHEA:38443]
Other members. Genes: LOC101264840 (A0A3Q7HBH4)
